A KEGG organism pathway
Organism: Bartonella krasnovii OE 1-1 (Prokaryotes > Bacteria > Alphaproteobacteria > Bartonella)
Derived from the reference map by orthology, which does not show that the pathway is active here.

## Reactions
L-Alanine <=> D-Alanine (R00401, EC 5.1.1.1). Catalysed by alanine racemase: alr (D1092_06230).
D-Alanine => D-Alanyl-D-alanine. ATP + 2 D-Alanine <=> ADP + Orthophosphate + D-Alanyl-D-alanine (R01150, EC 6.3.2.4). Catalysed by D-alanine-D-alanine ligase: D1092_05625.
D-Glutamine => D-Glutamate. D-Glutamine + H2O <=> D-Glutamate + Ammonia (R01579, EC 3.5.1.2). Catalysed by phosphoribosylformylglycinamidine synthase subunit PurQ / glutaminase: purQ (D1092_03420).
D-Glutamate => UDP-N-acetylmuramoyl-L-alanyl-D-glutamate. ATP + UDP-N-acetylmuramoyl-L-alanine + D-Glutamate <=> ADP + Orthophosphate + UDP-N-acetylmuramoyl-L-alanyl-D-glutamate (R02783, EC 6.3.2.9). Catalysed by UDP-N-acetylmuramoylalanine--D-glutamate ligase: D1092_05650.
L-Glutamate <=> D-Glutamate (R00260, EC 5.1.1.3). Catalysed by glutamate racemase: D1092_04280.
LL-2,6-Diaminoheptanedioate <=> meso-2,6-Diaminoheptanedioate (R02735, EC 5.1.1.7). Catalysed by diaminopimelate epimerase: D1092_08635.
meso-2,6-Diaminoheptanedioate => L-Lysine. meso-2,6-Diaminoheptanedioate <=> L-Lysine + CO2 (R00451, EC 4.1.1.20). Catalysed by diaminopimelate decarboxylase: lysA (D1092_08425), D1092_00990, rimL (D1092_01045).

Name of this pathway: D-Amino acid metabolism - Bartonella krasnovii OE 1-1
KEGG pathway barn00470
Class: Metabolism > Metabolism of other amino acids
